Organism: Rattus norvegicus (translated from human by orthology)
Evidence: text mining, prediction, high-throughput screens or automatic expansion of pathway diagrams; not curated as such by hand

Text-mined or predicted regulation:
Transcription factors without a cited paper, each regulates transcription of [this gene product]: A0A8I5ZMQ8, Egr1, Foxa1, Gata3, Runx1, Tfap2c [PAZAR, DoRothEA confidence D]

Target: Catsper3
Identifier: F1LZS9